A KEGG organism pathway
Organism: Alteromonas marina (Prokaryotes > Bacteria > other Gammaproteobacteria > Alteromonas)
The steps and any description are KEGG's general ones. This genome's genes are matched to them by orthology.
Only part of this genome's gene assignments is listed here.

Reaction sequence 1:
1) Acetyl-[acyl-carrier protein] + Malonyl-[acyl-carrier protein] => Acetoacetyl-[acp]. Acetyl-[acyl-carrier protein] + Malonyl-[acyl-carrier protein] <=> Acetoacetyl-[acp] + CO2 + Acyl-carrier protein (R04355, EC 2.3.1.179, 2.3.1.41). Catalysed by 3-oxoacyl-[acyl-carrier-protein] synthase I: fabB (ACI7YQ_11995); 3-oxoacyl-[acyl-carrier-protein] synthase II: fabF (ACI7YQ_08100).
2) Acetoacetyl-[acp] <=> (3R)-3-Hydroxybutanoyl-[acyl-carrier protein]. (3R)-3-Hydroxybutanoyl-[acyl-carrier protein] + NADP+ <=> Acetoacetyl-[acp] + NADPH + H+ (R04533, EC 1.1.1.100). Catalysed by 3-oxoacyl-[acyl-carrier protein] reductase: fabG (ACI7YQ_08090).
3) (3R)-3-Hydroxybutanoyl-[acyl-carrier protein] <=> But-2-enoyl-[acyl-carrier protein]. (3R)-3-Hydroxybutanoyl-[acyl-carrier protein] <=> But-2-enoyl-[acyl-carrier protein] + H2O (R04428, EC 4.2.1.59). Catalysed by 3-hydroxyacyl-[acyl-carrier protein] dehydratase / trans-2-decenoyl-[acyl-carrier protein] isomerase: fabA (ACI7YQ_09735); 3-hydroxyacyl-[acyl-carrier-protein] dehydratase: fabZ (ACI7YQ_04570).
4) But-2-enoyl-[acyl-carrier protein] <=> Butyryl-[acp]. Butyryl-[acp] + NAD+ <=> But-2-enoyl-[acyl-carrier protein] + NADH + H+ (R04429, EC 1.3.1.9). Catalysed by enoyl-[acyl-carrier protein] reductase / trans-2-enoyl-CoA reductase (NAD+): fabV (ACI7YQ_16360).
5) Butyryl-[acp] + Malonyl-[acyl-carrier protein] => 3-Oxohexanoyl-[acp]. Butyryl-[acp] + Malonyl-[acyl-carrier protein] <=> 3-Oxohexanoyl-[acp] + CO2 + Acyl-carrier protein (R04952, EC 2.3.1.179, 2.3.1.41). Catalysed by 3-oxoacyl-[acyl-carrier-protein] synthase I: fabB; 3-oxoacyl-[acyl-carrier-protein] synthase II: fabF.
6) 3-Oxohexanoyl-[acp] <=> (3R)-3-Hydroxyhexanoyl-[acyl-carrier protein]. (3R)-3-Hydroxyhexanoyl-[acyl-carrier protein] + NADP+ <=> 3-Oxohexanoyl-[acp] + NADPH + H+ (R04953, EC 1.1.1.100). Catalysed by 3-oxoacyl-[acyl-carrier protein] reductase: fabG.
7) (3R)-3-Hydroxyhexanoyl-[acyl-carrier protein] <=> trans-Hex-2-enoyl-[acp]. (3R)-3-Hydroxyhexanoyl-[acyl-carrier protein] <=> trans-Hex-2-enoyl-[acp] + H2O (R04954, EC 4.2.1.59). Catalysed by 3-hydroxyacyl-[acyl-carrier protein] dehydratase / trans-2-decenoyl-[acyl-carrier protein] isomerase: fabA; 3-hydroxyacyl-[acyl-carrier-protein] dehydratase: fabZ.
8) trans-Hex-2-enoyl-[acp] <=> Hexanoyl-[acp]. Hexanoyl-[acp] + NAD+ <=> trans-Hex-2-enoyl-[acp] + NADH + H+ (R04955, EC 1.3.1.9). Catalysed by enoyl-[acyl-carrier protein] reductase / trans-2-enoyl-CoA reductase (NAD+): fabV.
9) Hexanoyl-[acp] + Malonyl-[acyl-carrier protein] => 3-Oxooctanoyl-[acp]. Hexanoyl-[acp] + Malonyl-[acyl-carrier protein] <=> 3-Oxooctanoyl-[acp] + CO2 + Acyl-carrier protein (R04957, EC 2.3.1.179, 2.3.1.41). Catalysed by 3-oxoacyl-[acyl-carrier-protein] synthase I: fabB; 3-oxoacyl-[acyl-carrier-protein] synthase II: fabF.
10) 3-Oxooctanoyl-[acp] <=> (3R)-3-Hydroxyoctanoyl-[acyl-carrier protein]. (3R)-3-Hydroxyoctanoyl-[acyl-carrier protein] + NADP+ <=> 3-Oxooctanoyl-[acp] + NADPH + H+ (R04536, EC 1.1.1.100). Catalysed by 3-oxoacyl-[acyl-carrier protein] reductase: fabG.
11) (3R)-3-Hydroxyoctanoyl-[acyl-carrier protein] <=> trans-Oct-2-enoyl-[acp]. (3R)-3-Hydroxyoctanoyl-[acyl-carrier protein] <=> trans-Oct-2-enoyl-[acp] + H2O (R04537, EC 4.2.1.59). Catalysed by 3-hydroxyacyl-[acyl-carrier protein] dehydratase / trans-2-decenoyl-[acyl-carrier protein] isomerase: fabA; 3-hydroxyacyl-[acyl-carrier-protein] dehydratase: fabZ.
12) trans-Oct-2-enoyl-[acp] <=> Octanoyl-[acp]. Octanoyl-[acp] + NAD+ <=> trans-Oct-2-enoyl-[acp] + NADH + H+ (R04958, EC 1.3.1.9). Catalysed by enoyl-[acyl-carrier protein] reductase / trans-2-enoyl-CoA reductase (NAD+): fabV.
13) Octanoyl-[acp] + Malonyl-[acyl-carrier protein] => 3-Oxodecanoyl-[acp]. Octanoyl-[acp] + Malonyl-[acyl-carrier protein] <=> 3-Oxodecanoyl-[acp] + CO2 + Acyl-carrier protein (R04960, EC 2.3.1.179, 2.3.1.41). Catalysed by 3-oxoacyl-[acyl-carrier-protein] synthase I: fabB; 3-oxoacyl-[acyl-carrier-protein] synthase II: fabF.
14) 3-Oxodecanoyl-[acp] <=> (3R)-3-Hydroxydecanoyl-[acyl-carrier protein]. (3R)-3-Hydroxydecanoyl-[acyl-carrier protein] + NADP+ <=> 3-Oxodecanoyl-[acp] + NADPH (R04534, EC 1.1.1.100). Catalysed by 3-oxoacyl-[acyl-carrier protein] reductase: fabG.
15) (3R)-3-Hydroxydecanoyl-[acyl-carrier protein] <=> trans-Dec-2-enoyl-[acp]. (3R)-3-Hydroxydecanoyl-[acyl-carrier protein] <=> trans-Dec-2-enoyl-[acp] + H2O (R04535, EC 4.2.1.59). Catalysed by 3-hydroxyacyl-[acyl-carrier protein] dehydratase / trans-2-decenoyl-[acyl-carrier protein] isomerase: fabA; 3-hydroxyacyl-[acyl-carrier-protein] dehydratase: fabZ.
16) trans-Dec-2-enoyl-[acp] <=> Decanoyl-[acp]. Decanoyl-[acp] + NAD+ <=> trans-Dec-2-enoyl-[acp] + NADH + H+ (R04961, EC 1.3.1.9). Catalysed by enoyl-[acyl-carrier protein] reductase / trans-2-enoyl-CoA reductase (NAD+): fabV.
17) Decanoyl-[acp] + Malonyl-[acyl-carrier protein] => 3-Oxododecanoyl-[acp]. Decanoyl-[acp] + Malonyl-[acyl-carrier protein] <=> 3-Oxododecanoyl-[acp] + CO2 + Acyl-carrier protein (R04963, EC 2.3.1.179, 2.3.1.41). Catalysed by 3-oxoacyl-[acyl-carrier-protein] synthase I: fabB; 3-oxoacyl-[acyl-carrier-protein] synthase II: fabF.
18) 3-Oxododecanoyl-[acp] <=> (3R)-3-Hydroxydodecanoyl-[acyl-carrier protein]. (3R)-3-Hydroxydodecanoyl-[acyl-carrier protein] + NADP+ <=> 3-Oxododecanoyl-[acp] + NADPH + H+ (R04964, EC 1.1.1.100). Catalysed by 3-oxoacyl-[acyl-carrier protein] reductase: fabG.
19) (3R)-3-Hydroxydodecanoyl-[acyl-carrier protein] <=> trans-Dodec-2-enoyl-[acp]. (3R)-3-Hydroxydodecanoyl-[acyl-carrier protein] <=> trans-Dodec-2-enoyl-[acp] + H2O (R04965, EC 4.2.1.59). Catalysed by 3-hydroxyacyl-[acyl-carrier protein] dehydratase / trans-2-decenoyl-[acyl-carrier protein] isomerase: fabA; 3-hydroxyacyl-[acyl-carrier-protein] dehydratase: fabZ.
20) trans-Dodec-2-enoyl-[acp] <=> Dodecanoyl-[acyl-carrier protein]. Dodecanoyl-[acyl-carrier protein] + NAD+ <=> trans-Dodec-2-enoyl-[acp] + NADH + H+ (R04724, EC 1.3.1.9). Catalysed by enoyl-[acyl-carrier protein] reductase / trans-2-enoyl-CoA reductase (NAD+): fabV.
21) Dodecanoyl-[acyl-carrier protein] + Malonyl-[acyl-carrier protein] => 3-Oxotetradecanoyl-[acp]. Dodecanoyl-[acyl-carrier protein] + Malonyl-[acyl-carrier protein] <=> 3-Oxotetradecanoyl-[acp] + CO2 + Acyl-carrier protein (R04726, EC 2.3.1.179, 2.3.1.41). Catalysed by 3-oxoacyl-[acyl-carrier-protein] synthase I: fabB; 3-oxoacyl-[acyl-carrier-protein] synthase II: fabF.
22) 3-Oxotetradecanoyl-[acp] <=> (3R)-3-Hydroxytetradecanoyl-[acyl-carrier protein]. (3R)-3-Hydroxytetradecanoyl-[acyl-carrier protein] + NADP+ <=> 3-Oxotetradecanoyl-[acp] + NADPH + H+ (R04566, EC 1.1.1.100). Catalysed by 3-oxoacyl-[acyl-carrier protein] reductase: fabG.
23) (3R)-3-Hydroxytetradecanoyl-[acyl-carrier protein] <=> trans-Tetradec-2-enoyl-[acp]. (3R)-3-Hydroxytetradecanoyl-[acyl-carrier protein] <=> trans-Tetradec-2-enoyl-[acp] + H2O (R04568, EC 4.2.1.59). Catalysed by 3-hydroxyacyl-[acyl-carrier protein] dehydratase / trans-2-decenoyl-[acyl-carrier protein] isomerase: fabA; 3-hydroxyacyl-[acyl-carrier-protein] dehydratase: fabZ.
24) trans-Tetradec-2-enoyl-[acp] <=> Tetradecanoyl-[acp]. Tetradecanoyl-[acp] + NAD+ <=> trans-Tetradec-2-enoyl-[acp] + NADH + H+ (R04966, EC 1.3.1.9). Catalysed by enoyl-[acyl-carrier protein] reductase / trans-2-enoyl-CoA reductase (NAD+): fabV.
25) Tetradecanoyl-[acp] + Malonyl-[acyl-carrier protein] => 3-Oxohexadecanoyl-[acp]. Tetradecanoyl-[acp] + Malonyl-[acyl-carrier protein] <=> 3-Oxohexadecanoyl-[acp] + CO2 + Acyl-carrier protein (R04968, EC 2.3.1.179, 2.3.1.41). Catalysed by 3-oxoacyl-[acyl-carrier-protein] synthase I: fabB; 3-oxoacyl-[acyl-carrier-protein] synthase II: fabF.
26) 3-Oxohexadecanoyl-[acp] <=> (3R)-3-Hydroxypalmitoyl-[acyl-carrier protein]. (3R)-3-Hydroxypalmitoyl-[acyl-carrier protein] + NADP+ <=> 3-Oxohexadecanoyl-[acp] + NADPH + H+ (R04543, EC 1.1.1.100). Catalysed by 3-oxoacyl-[acyl-carrier protein] reductase: fabG.
27) (3R)-3-Hydroxypalmitoyl-[acyl-carrier protein] <=> trans-Hexadec-2-enoyl-[acp]. (3R)-3-Hydroxypalmitoyl-[acyl-carrier protein] <=> trans-Hexadec-2-enoyl-[acp] + H2O (R04544, EC 4.2.1.59). Catalysed by 3-hydroxyacyl-[acyl-carrier protein] dehydratase / trans-2-decenoyl-[acyl-carrier protein] isomerase: fabA; 3-hydroxyacyl-[acyl-carrier-protein] dehydratase: fabZ.
28) trans-Hexadec-2-enoyl-[acp] <=> Hexadecanoyl-[acp]. Hexadecanoyl-[acp] + NAD+ <=> trans-Hexadec-2-enoyl-[acp] + NADH + H+ (R04969, EC 1.3.1.9). Catalysed by enoyl-[acyl-carrier protein] reductase / trans-2-enoyl-CoA reductase (NAD+): fabV.

Reaction sequence 2 (genes listed for only part of it):
1) Acetyl-CoA <=> Malonyl-CoA. ATP + Acetyl-CoA + HCO3- <=> ADP + Orthophosphate + Malonyl-CoA (R00742, EC 6.4.1.2). Catalysed by acetyl-CoA carboxylase, biotin carboxylase subunit: accC (ACI7YQ_18610); acetyl-CoA carboxylase carboxyl transferase subunit alpha: accA (ACI7YQ_04595); acetyl-CoA carboxylase carboxyl transferase subunit beta: accD (ACI7YQ_11925); acetyl-CoA carboxylase biotin carboxyl carrier protein: accB (ACI7YQ_18605).
2) Malonyl-CoA => Malonyl-[acyl-carrier protein]. Malonyl-CoA + Acyl-carrier protein <=> CoA + Malonyl-[acyl-carrier protein] (R01626, EC 2.3.1.39). Catalysed by [acyl-carrier-protein] S-malonyltransferase: fabD (ACI7YQ_08085).
3) From the substrate of step 1: Acetyl-CoA => Acetyl-[acyl-carrier protein]. Reaction R01624.
4) Acetyl-[acyl-carrier protein] + Malonyl-[acyl-carrier protein] => Acetoacetyl-[acp]. Reaction R04355 (fabB, fabF), as in step 1 of reaction sequence 1.
- Alternative to steps 3-4: Acetyl-CoA + Malonyl-[acyl-carrier protein] => Acetoacetyl-[acp]. Acetyl-CoA + Malonyl-[acyl-carrier protein] <=> Acetoacetyl-[acp] + CoA + CO2 (R10707, EC 2.3.1.180). Catalysed by 3-oxoacyl-[acyl-carrier-protein] synthase III: ACI7YQ_08080.

Further reactions:
- Hexadecanoic acid => Palmitoyl-CoA. ATP + Hexadecanoic acid + CoA <=> AMP + Palmitoyl-CoA + Diphosphate (R01280, EC 6.2.1.3). Catalysed by long-chain-fatty-acid---CoA ligase: ACI7YQ_03235, ACI7YQ_11340, fadD (ACI7YQ_12230).
- Acyl-[acyl-carrier protein] + Malonyl-[acyl-carrier protein] => 3-Oxoacyl-[acyl-carrier protein]. Acyl-[acyl-carrier protein] + Malonyl-[acyl-carrier protein] <=> 3-Oxoacyl-[acyl-carrier protein] + CO2 + Acyl-carrier protein (R02768, EC 2.3.1.179, 2.3.1.41). Catalysed by 3-oxoacyl-[acyl-carrier-protein] synthase I: fabB; 3-oxoacyl-[acyl-carrier-protein] synthase II: fabF.
- 3-Oxoacyl-[acyl-carrier protein] <=> (3R)-3-Hydroxyacyl-[acyl-carrier protein]. (3R)-3-Hydroxyacyl-[acyl-carrier protein] + NADP+ <=> 3-Oxoacyl-[acyl-carrier protein] + NADPH + H+ (R02767, EC 1.1.1.100). Catalysed by 3-oxoacyl-[acyl-carrier protein] reductase: fabG.
- (3R)-3-Hydroxyacyl-[acyl-carrier protein] <=> trans-2,3-Dehydroacyl-[acyl-carrier protein]. (3R)-3-Hydroxyacyl-[acyl-carrier protein] <=> trans-2,3-Dehydroacyl-[acyl-carrier protein] + H2O (R10208, EC 4.2.1.59). Catalysed by 3-hydroxyacyl-[acyl-carrier protein] dehydratase / trans-2-decenoyl-[acyl-carrier protein] isomerase: fabA; 3-hydroxyacyl-[acyl-carrier-protein] dehydratase: fabZ.
- trans-2,3-Dehydroacyl-[acyl-carrier protein] <=> Acyl-[acyl-carrier protein]. Acyl-[acyl-carrier protein] + NAD+ <=> trans-2,3-Dehydroacyl-[acyl-carrier protein] + NADH + H+ (R01403, EC 1.3.1.9). Catalysed by enoyl-[acyl-carrier protein] reductase / trans-2-enoyl-CoA reductase (NAD+): fabV.
- Hexadecanoyl-[acp] + Malonyl-[acyl-carrier protein] => 3-Oxostearoyl-[acp]. Hexadecanoyl-[acp] + Malonyl-[acyl-carrier protein] <=> 3-Oxostearoyl-[acp] + Acyl-carrier protein + CO2 (R07762, EC 2.3.1.179, 2.3.1.41). Catalysed by 3-oxoacyl-[acyl-carrier-protein] synthase I: fabB; 3-oxoacyl-[acyl-carrier-protein] synthase II: fabF.
- 3-Oxostearoyl-[acp] <=> (3R)-3-Hydroxyoctadecanoyl-[acyl-carrier protein]. 3-Oxostearoyl-[acp] + NADPH + H+ <=> (3R)-3-Hydroxyoctadecanoyl-[acyl-carrier protein] + NADP+ (R07763, EC 1.1.1.100). Catalysed by 3-oxoacyl-[acyl-carrier protein] reductase: fabG.
- (3R)-3-Hydroxyoctadecanoyl-[acyl-carrier protein] <=> (2E)-Octadecenoyl-[acp]. (3R)-3-Hydroxyoctadecanoyl-[acyl-carrier protein] <=> (2E)-Octadecenoyl-[acp] + H2O (R07764, EC 2.3.1.-, 4.2.1.-). Catalysed by 3-hydroxyacyl-[acyl-carrier-protein] dehydratase: fabZ.
- trans-Dec-2-enoyl-[acp] <=> cis-Dec-3-enoyl-[acp] (R07639, EC 5.3.3.14). Catalysed by 3-hydroxyacyl-[acyl-carrier protein] dehydratase / trans-2-decenoyl-[acyl-carrier protein] isomerase: fabA.
- Long-chain fatty acid => Long-chain acyl-CoA. ATP + Long-chain fatty acid + CoA <=> AMP + Diphosphate + Long-chain acyl-CoA (R00390, EC 6.2.1.3). Catalysed by long-chain-fatty-acid---CoA ligase: ACI7YQ_03235, ACI7YQ_11340, fadD.

The pathway described above: Fatty acid biosynthesis - Alteromonas marina
KEGG pathway amab00061
Class: Metabolism > Lipid metabolism

Modules complete in this genome:
- beta-Oxidation, acyl-CoA synthesis (M00086)
- Fatty acid biosynthesis, initiation (M00082)
- Fatty acid biosynthesis, elongation (M00083)
